XMP biosynthesis via de novo pathway in Amycolatopsis saalfeldensis

Class: Purine metabolism. Proteins placed by automatic annotation (unreviewed entries).

Sub-pathway: XMP from IMP
Step 1 of 1: IMP dehydrogenase (EC 1.1.1.205). Genes: guaB (SAMN04489732_11748, A0A1H8YHR7)
  IMP + NAD(+) + H2O = XMP + NADH + H(+) [RHEA:11708]
